One subsystem of Path2Models BMID000000141072, a genome-scale metabolic model of Podospora anserina (strain S / ATCC MYA-4624 / DSM 980 / FGSC 10383): 1 reaction and 1 gene.
The model assigns no subsystems; reactions are grouped by the KEGG pathway of their KEGG reaction, so a group may be only a fragment of its pathway. Arrows are two-way because the pipeline did not curate directions.

reaction | equation | compartment | EC | gene rule | PMID
delta2-isopentenyl-diphosphate:tRNA isopentenyltransferase | Dimethylallyl diphosphate + polynucleotide <=> diphosphate(3-) + tRNA containing 6-isopentenyladenosine | intracellular | 2.5.1.75, 2.5.1.8 | PODANS_2_6500 | -

Subsystem: Zeatin biosynthesis